Organism: Cardamine hirsuta
Source: MapMan bin assignment (PLAZA 5.0)

Acetic acid biosynthesis (5):
CARHR024200, CARHR156720, CARHR211690, CARHR241090, CARHR268300

Lactic acid (1):
CARHR223890

MapMan bin: Carbohydrate metabolism > fermentation
Identifier: 3.11
Parent bin: Carbohydrate metabolism
Child terms with annotated genes: Carbohydrate metabolism > fermentation > acetic acid biosynthesis (5); Carbohydrate metabolism > fermentation > lactic acid fermentation (1)
